# Lipid metabolism > fatty acid biosynthesis > fatty acid desaturation > electron supply

Organism: Oropetium thomaeum
Source: MapMan bin assignment (PLAZA 5.0)

Lipid metabolism > fatty acid biosynthesis > fatty acid desaturation > electron supply > NADH:cytochrome-b5 reductase (CBR1) (2):
Ot_Chr3_gn34342, Ot_Chr5_g03375

Lipid metabolism > fatty acid biosynthesis > fatty acid desaturation > electron supply > cytochrome electron shuttle hemoprotein (Cyt-b5) (6):
Ot_Chr5_g15275 Ot_Chr1_g02905 Ot_Chr2_g10702 Ot_Chr1_gn31092 Ot_Chr4_g07597 Ot_Chr3_g10065

Identifier: 5.1.7.1
Parent bin: Lipid metabolism > fatty acid biosynthesis > fatty acid desaturation
Child terms with annotated genes: Lipid metabolism > fatty acid biosynthesis > fatty acid desaturation > electron supply > NADH:cytochrome-b5 reductase (CBR1) (2); Lipid metabolism > fatty acid biosynthesis > fatty acid desaturation > electron supply > cytochrome electron shuttle hemoprotein (Cyt-b5) (6)
